Purine metabolism in Clostridia bacterium CIM:MAG 232 (metagenomic species pangenome msp_1021)
Subsystem of Gut microbiome atlas model msp_1021, a genome-scale metabolic model of Clostridia bacterium CIM:MAG 232 (metagenomic species pangenome msp_1021). It holds 53 reactions.
The model file names no subsystems; reactions are grouped by the subsystem or pathway that their identifiers have in BiGG, VMH, KEGG or MetaCyc, so a group may be only a fragment of its pathway.

reaction | equation | compartment | EC | gene rule | PMID
rxn00062: ATP phosphohydrolase (protein-secreting) | H2O + ATP => ADP + Phosphate + H+ | cytosol | 3.6.1.3, 3.6.1.5, 3.6.1.8, 3.6.1.15, 3.6.3.1, 3.6.3.2, 3.6.3.3, 3.6.3.4, 3.6.3.5, 3.6.3.6, 3.6.3.7, 3.6.3.8, 3.6.3.9, 3.6.3.10, 3.6.3.11, 3.6.3.12, 3.6.3.14, 3.6.3.15, 3.6.3.16, 3.6.3.17, 3.6.3.18, 3.6.3.19, 3.6.3.20, 3.6.3.21, 3.6.3.22, 3.6.3.23, 3.6.3.24, 3.6.3.25, 3.6.3.26, 3.6.3.27, 3.6.3.28, 3.6.3.29, 3.6.3.30, 3.6.3.31, 3.6.3.32, 3.6.3.33, 3.6.3.34, 3.6.3.35, 3.6.3.36, 3.6.3.37, 3.6.3.38, 3.6.3.39, 3.6.3.40, 3.6.3.41, 3.6.3.42, 3.6.3.43, 3.6.3.44, 3.6.3.46, 3.6.3.47, 3.6.3.48, 3.6.3.49, 3.6.3.50, 3.6.3.51, 3.6.3.52, 3.6.3.53, 3.6.4.1, 3.6.4.2, 3.6.4.3, 3.6.4.4, 3.6.4.5, 3.6.4.6, 3.6.4.7, 3.6.4.8, 3.6.4.9, 3.6.4.10, 3.6.4.11, 3.6.1.- | - | -
rxn00097: ATP:AMP phosphotransferase | ATP + AMP <=> 2 ADP | cytosol | 2.7.4.3 | - | -
rxn00114: ATP:carbamate phosphotransferase | ATP + CO2 + NH3 <=> ADP + H+ + Carbamoylphosphate | cytosol | 2.7.2.2 | - | -
rxn00131: AMP phosphoribohydrolase | H2O + AMP <=> ribose-5-phosphate + Adenine | cytosol | 3.2.2.4 | - | -
rxn00139: AMP:pyrophosphate phosphoribosyltransferase | PRPP + Adenine => PPi + AMP | cytosol | 2.4.2.7, 2.4.2.8 | - | -
rxn00926: Adenine aminohydrolase | H2O + H+ + Adenine => NH3 + HYXN | cytosol | 3.5.4.2 | - | -
rxn00836: IMP:pyrophosphate phosphoribosyltransferase | PRPP + HYXN => PPi + IMP | cytosol | 2.4.2.8 | - | -
rxn00831: Inosine 5'-monophosphate phosphohydrolase | H2O + IMP => Phosphate + H+ + Inosine | cytosol | 3.1.3.5, 3.1.3.5 | - | -
rxn01358: inosine:orthophosphate ribosyltransferase | Phosphate + H+ + Inosine <=> HYXN + Ribose 1-phosphate | cytosol | 2.4.2.1, 2.4.2.15 | - | -
rxn01297: Xanthine:NAD+ oxidoreductase | H2O + NAD + HYXN <=> NADH + H+ + XAN | cytosol | 1.17.1.4, 1.1.1.204 | - | -
rxn01522: xanthine:NAD+ oxidoreductase | H2O + NAD + XAN => NADH + H+ + Urate | cytosol | 1.17.1.4, 1.1.1.204 | - | -
rxn01544: XMP:pyrophosphate phosphoribosyltransferase | PRPP + XAN => PPi + XMP | cytosol | 2.4.2.22, 2.4.2.8 | - | -
rxn00916: Xanthosine-5'-phosphate:ammonia ligase (AMP-forming) | ATP + NH3 + XMP <=> PPi + AMP + H+ + GMP | cytosol | 6.3.4.1, 6.3.5.2 | - | -
rxn00239: ATP:(d)GMP phosphotransferase | ATP + GMP <=> ADP + GDP | cytosol | 2.7.4.8 | - | -
rxn00913: Guanosine 5'-monophosphate phosphohydrolase | H2O + GMP => Phosphate + H+ + Guanosine | cytosol | 3.1.3.5, 3.1.3.5 | - | -
rxn01548: guanosine:orthophosphate ribosyltransferase | Phosphate + H+ + Guanosine <=> Guanine + Ribose 1-phosphate | cytosol | 2.4.2.1, 2.4.2.15 | - | -
rxn00915: GMP:pyrophosphate phosphoribosyltransferase | PRPP + Guanine => PPi + GMP | cytosol | 2.4.2.7, 2.4.2.8, 2.4.2.22 | - | -
rxn01225: Guanine aminohydrolase | H2O + H+ + Guanine => NH3 + XAN | cytosol | 3.5.4.3 | - | -
rxn01649: Xanthosine:orthophosphate ribosyltransferase | Phosphate + H+ + Xanthosine <=> XAN + Ribose 1-phosphate | cytosol | 2.4.2.1 | - | -
rxn01138: Adenosine:orthophosphate ribosyltransferase | Phosphate + H+ + Adenosine <=> Adenine + Ribose 1-phosphate | cytosol | 2.4.2.1 | - | -
rxn01859: Deoxyadenosine:orthophosphate ribosyltransferase | Phosphate + H+ + Deoxyadenosine <=> Adenine + deoxyribose-1-phosphate | cytosol | 2.4.2.1, 2.4.2.4 | - | -
rxn01446: Deoxyguanosine:orthophosphate ribosyltransferase | Phosphate + H+ + Deoxyguanosine <=> Guanine + deoxyribose-1-phosphate | cytosol | 2.4.2.1, 2.4.2.4 | - | -
rxn01985: Deoxyinosine:orthophosphate ribosyltransferase | Phosphate + H+ + Deoxyinosine <=> HYXN + deoxyribose-1-phosphate | cytosol | 2.4.2.1, 2.4.2.4 | - | -
rxn00917: Xanthosine-5'-phosphate:L-glutamine amido-ligase (AMP-forming) | H2O + ATP + L-Glutamine + XMP => PPi + AMP + L-Glutamate + H+ + GMP | cytosol | 6.3.5.2 | - | -
rxn01961: Xanthosine 5'-phosphate phosphohydrolase | H2O + XMP => Phosphate + H+ + Xanthosine | cytosol | 3.1.3.5, 3.1.3.5 | - | -
rxn00838: IMP:L-aspartate ligase (GDP-forming) | GTP + L-Aspartate + IMP <=> Phosphate + GDP + 2 H+ + Adenylosuccinate | cytosol | 6.3.4.4 | - | -
rxn00800: N6-(1,2-Dicarboxyethyl)AMP AMP-lyase | Adenylosuccinate <=> AMP + Fumarate | cytosol | 4.3.2.2 | - | -
rxn03136: 1-(5'-Phosphoribosyl)-5-amino-4-(N-succinocarboxamide)-imidazole | SAICAR <=> Fumarate + AICAR | cytosol | 4.3.2.2 | - | -
rxn00132: Adenosine 5'-monophosphate phosphohydrolase | H2O + AMP => Phosphate + H+ + Adenosine | cytosol | 3.1.3.5, 3.1.3.5 | - | -
rxn00134: ATP:adenosine 5'-phosphotransferase | ATP + Adenosine => ADP + AMP | cytosol | 2.7.1.20, 2.7.1.74 | - | -
rxn00301: Guanosine 5'-triphosphate pyrophosphohydrolase | H2O + GTP => PPi + GMP | cytosol | 3.6.1.8, 3.6.1.19 | - | -
rxn00303: ATP:GTP 3'-pyrophosphotransferase | ATP + GTP => AMP + Guanosine 5'-triphosphate,3'-diphosphate | cytosol | 2.7.6.5 | - | -
rxn00304: GTP:pyruvate O2-phosphotransferase | GDP + Phosphoenolpyruvate => Pyruvate + GTP | cytosol | 2.7.1.40 | - | -
rxn00514: Inosine 5'-triphosphate pyrophosphohydrolase | H2O + ITP => PPi + IMP | cytosol | 3.6.1.8, 3.6.1.19 | - | -
rxn00775: ADPribose ribophosphohydrolase | H2O + ADPribose => AMP + ribose-5-phosphate | cytosol | 3.6.1.13 | - | -
rxn00790: 5-Phosphoribosylamine:pyrophosphate phosphoribosyltransferase | H2O + L-Glutamine + PRPP => PPi + L-Glutamate + 5-Phosphoribosylamine | cytosol | 2.4.2.14 | - | -
rxn02895: 5-Phospho-D-ribosylamine:glycine ligase (ADP-forming) | ATP + Glycine + 5-Phosphoribosylamine => ADP + Phosphate + H+ + GAR | cytosol | 6.3.4.13 | - | -
rxn03004: 10-Formyltetrahydrofolate:5'-phosphoribosylglycinamide | 10-Formyltetrahydrofolate + GAR => H+ + Tetrahydrofolate + N-Formyl-GAR | cytosol | 2.1.2.2 | - | -
rxn03084: 5'-Phosphoribosylformylglycinamide:L-glutamine amido-ligase | H2O + ATP + L-Glutamine + N-Formyl-GAR => ADP + Phosphate + L-Glutamate + H+ + 5'-Phosphoribosylformylglycinamidine | cytosol | 6.3.5.3 | - | -
rxn02937: 2-(Formamido)-N1-(5-phosphoribosyl)acetamidine cyclo-ligase | ATP + 5'-Phosphoribosylformylglycinamidine <=> ADP + Phosphate + H+ + AIR | cytosol | 6.3.3.1 | - | -
rxn01962: XTP pyrophosphohydrolase | H2O + XTP => PPi + XMP | cytosol | 3.6.1.19 | - | -
rxn02518: 2'-Deoxyinosine-5'-triphosphate pyrophosphohydrolase | H2O + dITP => PPi + dIMP | cytosol | 3.6.1.19 | - | -
rxn02521: 2',3'-Cyclic AMP 3'-nucleotidohydrolase | H2O + 2',3'-Cyclic AMP => 3'-AMP | cytosol | 3.1.4.16 | - | -
rxn01139: 3'-Adenosine monophosphate phosphohydrolase | H2O + 3'-AMP => Phosphate + H+ + Adenosine | cytosol | 3.1.3.6 | - | -
rxn03039: 1-(5'-Phosphoribosyl)-5-amino-4-imidazolecarboxamide:pyrophosphate | PRPP + 5-Amino-4-imidazolecarboxyamide => PPi + AICAR | cytosol | 2.4.2.7 | - | -
rxn03483: 2',3'-Cyclic GMP 3'-nucleotidohydrolase | H2O + 2',3'-Cyclic GMP => Gp | cytosol | 3.1.4.16 | - | -
rxn01549: Guanosine 3'-phosphate phosphohydrolase | H2O + Gp => Phosphate + H+ + Guanosine | cytosol | 3.1.3.6 | - | -
rxn05234: Ribonucleotide reductase: GTP | GTP + trdrd => H2O + dGTP + trdox | cytosol | 1.17.4.2 | - | -
rxn01351: 2'-Deoxyguanosine 5'-triphosphate pyrophosphohydrolase | H2O + dGTP => PPi + dGMP | cytosol | 3.6.1.19 | - | -
rxn01445: 2'-Deoxyguanosine 5'-monophosphate phosphohydrolase | H2O + dGMP => Phosphate + H+ + Deoxyguanosine | cytosol | 3.1.3.5, 3.1.3.5 | - | -
rxn01352: dGTP triphosphohydrolase | H+ + Deoxyguanosine + Triphosphate => H2O + dGTP | cytosol | 3.1.5.1 | - | -
rxn01509: ATP:(d)GMP phosphotransferase | ATP + dGMP <=> ADP + dGDP | cytosol | 2.7.4.12, 2.7.4.8 | - | -
rxn01354: dATP:pyruvate O2-phosphotransferase | Phosphoenolpyruvate + dGDP => Pyruvate + dGTP | cytosol | 2.7.1.40 | - | -